EMBL GEMs Ruegeria atlantica CECT 4292: Lysine metabolism
Organism: Ruegeria atlantica CECT 4292
17 reactions and 11 genes.
The model file names no subsystems; reactions are grouped by the subsystem or pathway that their identifiers have in BiGG, VMH, KEGG or MetaCyc, so a group may be only a fragment of its pathway.

1. Lysine oxygenase (LYSMO), EC 1.13.12.2
   L-Lysine + O2 => CO2 + H+ + H2O + 5-Aminopentanamide  (cytosol)

2. APENTAMAH, EC 3.5.1.30
   H2O + 5-Aminopentanamide => 5-Aminopentanoate + Ammonia  (cytosol)

3. 5-aminopentanoate:2-oxoglutarate aminotransferase (APTNAT), EC 2.6.1.48
   2-Oxoglutarate + 5-Aminopentanoate <=> L-Glutamate + 5-Oxopentanoate  (cytosol)

4. 2 aminoadipate transaminase (AATA), EC 2.6.1.39
   L-Glutamate + 2 Oxoadipate <=> 2-Oxoglutarate + L 2 Aminoadipate  (cytosol)

5. D Lysine2 oxoglutarate aminotransferase (DLYSOXGAT)
   2-Oxoglutarate + D-Lysine <=> D-Glutamate + 6-Amino-2-oxohexanoate  (cytosol)
   Genes: RUA4292_RS04790 [WP_058276559_1]

6. PPD2CSPp spontaneous cyclization reaction (AOXHEXCYCL)
   6-Amino-2-oxohexanoate <=> H2O + Delta1-Piperideine-2-carboxylate  (cytosol)

7. L PipecolateNADP 2 oxidoreductase (1PPDCRc), EC 1.5.1.21
   H+ + NADPH + Delta1-Piperideine-2-carboxylate => NADP+ + L-Pipecolate  (cytosol)
   Genes: RUA4292_RS06755 [WP_058276911_1]

8. L Pipecolateoxygen 1 6 oxidoreductase (LPCOXc), EC 1.5.3.7
   O2 + L-Pipecolate => H+ + Hydrogen peroxide + 2,3,4,5-Tetrahydropyridine-2-carboxylate  (cytosol)
   Genes: RUA4292_RS15325 [WP_058278390_1]

9. AAPSAS (AADSACYCL), EC 1.2.1.31, 1.4.1.18
   H+ + H2O + 2,3,4,5-Tetrahydropyridine-2-carboxylate <=> L 2 Aminoadipate 6 semialdehyde  (cytosol)

10. L-aminoadipate-semialdehyde dehydrogenase (NADH) (AASAD3), EC 1.2.1.31
   H2O + NAD+ + L 2 Aminoadipate 6 semialdehyde => 2 H+ + NADH + L 2 Aminoadipate  (cytosol)
   Genes: amaB [WP_082637001_1]

11. D Lysinepyruvate aminotransferase (DLYSPYRAT)
   Pyruvate + D-Lysine <=> D-Alanine + 6-Amino-2-oxohexanoate  (cytosol)
   Genes: RUA4292_RS04790 [WP_058276559_1]

12. Glutarate-semialdehyde:NAD+ oxidoreductase (OXPTNDH), EC 1.2.1.20
   H2O + NAD+ + 5-Oxopentanoate => 2 H+ + NADH + Glutarate  (cytosol)
   Genes: RUA4292_RS17285 [WP_058273677_1] or RUA4292_RS00715 [WP_058275865_1] or RUA4292_RS16660 [WP_058278619_1]

13. Glutaryl-CoA synthetase (GLCOAS), EC 6.2.1.6
   ATP + CoA + Glutarate => ADP + Phosphate + Glutaryl-CoA  (cytosol)
   Genes: sucD [WP_058278790_1]

14. Glutaryl-CoA dehydrogenase (citosol) (GLUTCOADHc), EC 1.3.99.7
   FAD + H+ + Glutaryl-CoA => Crotonoyl-CoA + CO2 + FADH2  (cytosol)
   Genes: RUA4292_RS13010 [WP_058277938_1]

15. Lysine racemase (LYSRC), EC 5.1.1.9
   L-Lysine <=> D-Lysine  (cytosol)

16. 2 Oxoadipatelipoamde 2 oxidoreductase decarboxylating and acceptor succinylating (OXOADLR), EC 1.2.4.2
   H+ + 2 Oxoadipate + Lipoamide => CO2 + S-Glutaryldihydrolipoamide  (cytosol)
   Genes: odhB [WP_058278794_1]

17. Glutaryl CoAdihydrolipoamide S succinyltransferase (GLCOASYNT), EC 2.3.1.61
   CoA + S-Glutaryldihydrolipoamide => Dihydrolipoamide + Glutaryl-CoA  (cytosol)
   Genes: RUA4292_RS17710 [WP_058278793_1]